Glycerophospholipid metabolism in Pseudarthrobacter chlorophenolicus A6

Class: Membrane lipid metabolism. Proteins placed by automatic annotation (unreviewed entries).

Member: glycerol-3-phosphate dehydrogenase [NAD(P)(+)] (EC 1.1.1.94); glycerol-3-phosphate dehydrogenase (NAD(+)) (EC 1.1.1.8). Genes: gpsA (Achl_2252, B8HAC5)
  sn-glycerol 3-phosphate + NAD(+) = dihydroxyacetone phosphate + NADH + H(+) [RHEA:11092]
  sn-glycerol 3-phosphate + NADP(+) = dihydroxyacetone phosphate + NADPH + H(+) [RHEA:11096]
